Gluconeogenesis in Nonlabens dokdonensis DSW-6

Genome GCF_000332115.1 (Bacteroidota); 3 of 6 orthologous groups present.

- PpsA, Phosphoenolpyruvate synthase/pyruvate phosphate dikinase (COG0574; EC 2.7.9.1;EC 2.7.9.2): DDD_RS07115 (WP_015362127.1, 970 aa)
- PckA, Phosphoenolpyruvate carboxykinase, ATP-dependent (COG1866; EC 4.1.1.49): DDD_RS05030 (WP_015361688.1, 537 aa)
- Fbp, Fructose-1,6-bisphosphatase (COG0158; EC 3.1.3.11): DDD_RS08525 (WP_015362422.1, 336 aa)
Not found in this genome: PckG (COG1274), FbpC (COG3855), SuhB (COG0483)
